Organism: Rattus norvegicus

Inferred computationally, by protein orthology, from the curated human pathway; names of forms and residue numbers follow that pathway's proteins.

Steps:

Reaction 1: RUNX1 binds ESR1
Reaction: ESR1 dimer:ESTG + RUNX1:CBFB -> RUNX1:CBFB:ESR1:estrogen
Compartment: nucleoplasm
Where:
  ESR1 dimer:ESTG = complex of ESR1 homodimer, 2 ESTG
  ESR1 homodimer = complex of 2 ESR1
  ESTG = estrogen
  RUNX1:CBFB = complex of RUNX1, Cbfb
  RUNX1:CBFB:ESR1:estrogen = complex of ESR1 dimer:ESTG, RUNX1:CBFB
Evidence (PubMed): 20547749
Follows, from another pathway: CBFB binds RUNX1; ESR dimerizes

Participating genes (3): Cbfb, Esr1, Runx1

Pathway: RUNX1 regulates estrogen receptor mediated transcription
Reactome R-RNO-8931987; GO: regulation of intracellular estrogen receptor signaling pathway (GO:0033146)

Parent pathway: Transcriptional regulation by RUNX1

Evidence (PubMed): 20547749, 22070544